Organism: Aurantiacibacter aquimixticola. Proteins placed by automatic annotation (unreviewed entries).

Sub-pathway: isocitrate from oxaloacetate
Step 1 of 2: citrate synthase (unknown stereospecificity) (EC 2.3.3.16); citrate (Si)-synthase (EC 2.3.3.1). Genes: D6201_03545 (A0A419RRZ6)
  oxaloacetate + acetyl-CoA + H2O = citrate + CoA + H(+) [RHEA:16845]
Step 2 of 2: aconitate hydratase (EC 4.2.1.3); 2-methylisocitrate dehydratase (EC 4.2.1.99). Genes: acnA (D6201_07625, A0A419RTX9)
  citrate = D-threo-isocitrate [RHEA:10336]
  (2S,3R)-3-hydroxybutane-1,2,3-tricarboxylate = 2-methyl-cis-aconitate + H2O [RHEA:17941]

Sub-pathway: succinate from succinyl-CoA (ligase route)
Step 1 of 1: succinate--CoA ligase (ADP-forming) (EC 6.2.1.5); succinate--CoA ligase (GDP-forming) (EC 6.2.1.4). Genes: sucD (D6201_05610, A0A419RSX3)
  succinate + ATP + CoA = succinyl-CoA + ADP + phosphate [RHEA:17661]
  GTP + succinate + CoA = succinyl-CoA + GDP + phosphate [RHEA:22120]
Step 1 of 1: succinate--CoA ligase (ADP-forming) (EC 6.2.1.5); succinate--CoA ligase (GDP-forming) (EC 6.2.1.4); malate--CoA ligase (EC 6.2.1.9). Genes: sucC (D6201_09885, A0A419RV11)
  succinate + ATP + CoA = succinyl-CoA + ADP + phosphate [RHEA:17661]
  GTP + succinate + CoA = succinyl-CoA + GDP + phosphate [RHEA:22120]
  (S)-malate + ATP + CoA = (S)-malyl-CoA + ADP + phosphate [RHEA:26193]

Sub-pathway: fumarate from succinate (eukaryal route)
Step 1 of 1: succinate dehydrogenase (EC 1.3.5.1). Genes: D6201_03785 (A0A419RS55), D6201_04795 (A0A419RSK8)
  a quinone + succinate = fumarate + a quinol [RHEA:40523]

Not placed at a step:
Other members. Genes: sdhD (D6201_04800, A0A419RSK9)

Pathway: tricarboxylic acid cycle (carbohydrate metabolism) in Aurantiacibacter aquimixticola.
